The role of GTSE1 in G2/M progression after G2 checkpoint

Organism: Xenopus tropicalis
Source: Reactome R-XTR-8852276; GO: regulation of cell cycle G2/M phase transition (GO:1902749)

Inferred computationally, by protein orthology, from the curated human pathway; names of forms and residue numbers follow that pathway's proteins.

References, PMID: 20018861, 23236459, 14707141, 10984615, 12750368, 20577264, 9724637

Parent pathway: G2/M Transition

Steps, following the curated links (steps without a link are placed after those that make their inputs):

(1) GTSE1 binds PLK1
Reaction: GTSE1 + p-T210-PLK1 (plk1) -> GTSE1:p-T210-PLK1
Location: cytosol
Where:
  p-T210-PLK1 (plk1): with O-phospho-L-threonine at 210
  GTSE1:p-T210-PLK1 = complex of GTSE1, p-T210-PLK1 (plk1)
References, PMID: 20577264
Leads to: step 2

(2) PLK1 phosphorylates GTSE1
Reaction: ATP + GTSE1:p-T210-PLK1 -> ADP + p-T210-PLK1 (plk1) + phospho-gtse1 {O-phospho-L-serine at 435}
Location: cytosol
Catalysed by: GTSE1:p-T210-PLK1, protein serine/threonine kinase activity (active unit: p-T210-PLK1 (plk1)) (EC 2.7.11.-)
References, PMID: 20577264
Leads to: step 3

(3) GTSE1 translocates to the nucleus
Reaction: phospho-gtse1 {O-phospho-L-serine at 435} [cytosol] -> phospho-gtse1 {O-phospho-L-serine at 435} [nucleoplasm]
References, PMID: 20577264
Leads to: step 4

(4) GTSE1 binds TP53
Reaction: phospho-gtse1 {O-phospho-L-serine at 435} + PolyUb-TP53 Tetramer -> p-S435-GTSE1:PolyUb-TP53 Tetramer
Location: nucleoplasm
Where:
  PolyUb-TP53 Tetramer = complex of 4 PolyUb-TP53 (tp53)
  PolyUb-TP53 (tp53): with ubiquitinylated lysine
  p-S435-GTSE1:PolyUb-TP53 Tetramer = complex of phospho-gtse1 {O-phospho-L-serine at 435}, PolyUb-TP53 Tetramer
References, PMID: 14707141, 12750368
Leads to: step 5

(5) GTSE1 promotes translocation of TP53 to the cytosol
Reaction: p-S435-GTSE1:PolyUb-TP53 Tetramer [nucleoplasm] -> p-S435-GTSE1:PolyUb-TP53 Tetramer [cytosol]
References, PMID: 14707141
Leads to: step 6

(6) GTSE1 facilitates proteasome-mediated degradation of TP53
Reaction: p-S435-GTSE1:PolyUb-TP53 Tetramer -> ubiquitin + phospho-gtse1 {O-phospho-L-serine at 435}
Location: cytosol
Catalysed by: 26S proteasome, endopeptidase activity
Where:
  ubiquitin = any of rps27a(1-76), ubc, uba52
  26S proteasome = complex of 20S core particle, 19S regulatory particle
  20S core particle = complex of 2 20S CP inner ring, 2 20S CP outer ring
  20S CP inner ring = complex of PSMB2, Ghost homologue of PSMB3, Ghost homologue of PSMB5, PSMB1, Ghost homologue of PSMB6, Ghost homologue of PSMB7, Ghost homologue of PSMB4
  20S CP outer ring = complex of PSMA3, PSMA1, PSMA6, PSMA7, PSMA2, PSMA4, PSMA5
  19S regulatory particle = complex of 19S RP base, 19S RP lid
  19S RP base = complex of PSMD1, Ghost homologue of ADRM1, PSMC2:PSMC1:PSMD2, PSMC3:PSMC6, PSMC4:PSMC5
  PSMC2:PSMC1:PSMD2 = complex of PSMD2, PSMC2:PSMC1
  PSMC2:PSMC1 = complex of PSMC1, PSMC2
  PSMC3:PSMC6 = complex of PSMC3, PSMC6
  PSMC4:PSMC5 = complex of PSMC4, PSMC5
  19S RP lid = complex of 19S RP lid particle 2, PSMD8
  19S RP lid particle 2 = complex of 19S RP Lid Module 1, 19S RP lid particle 3
  19S RP Lid Module 1 = complex of PSMD11, PSMD7:PSMD12:PSMD13:PSMD14
  PSMD7:PSMD12:PSMD13:PSMD14 = complex of PSMD13, PSMD7, PSMD14, PSMD12
  19S RP lid particle 3 = complex of PSMD6, PSMD3, Ghost homologue of SEM1
References, PMID: 14707141, 12750368

(7) GTSE1 binds MAPRE1 (EB1) at microtubule plus ends
Reaction: GTSE1 + MAPRE1:microtubule plus end -> GTSE1:MAPRE1:microtubule plus end
Location: cytosol
Where:
  MAPRE1:microtubule plus end = complex of MAPRE1 homodimer, Microtubule
  MAPRE1 homodimer = complex of 2 MAPRE1
  Microtubule = complex of 13 Microtubule protofilament
  GTSE1:MAPRE1:microtubule plus end = complex of GTSE1, MAPRE1:microtubule plus end
References, PMID: 23236459
Leads to: step 8

(8) Mitotic phosphorylation-induced dissociation of GTSE1 from microtubule plus ends
Reaction: GTSE1:MAPRE1:microtubule plus end + 2 ATP -> 2 ADP + MAPRE1:microtubule plus end + phospho-gtse1 {O-phospho-L-threonine at 513, O-phospho-L-threonine at 526}
Location: cytosol
Catalysed by: Mitotic kinase, protein serine/threonine kinase activity (EC 2.7.11.-)
Where:
  Mitotic kinase = any of CCNB1,CCNB2:p-T161-CDK1
  CCNB1,CCNB2:p-T161-CDK1 = any of CCNB1:p-T161-CDK1, CCNB2:p-T161-CDK1
  CCNB1:p-T161-CDK1 = complex of ccnb1.2, p-T161-CDK1 (cdk1)
  p-T161-CDK1 (cdk1): with O-phospho-L-threonine at 161
  CCNB2:p-T161-CDK1 = complex of p-T161-CDK1 (cdk1), CCNB2
References, PMID: 23236459
Follows, from another pathway: Dephosphorylation of cytoplasmic Cyclin B1/B2:phospho-Cdc2 (Thr 14, Tyr 15) complexes by CDC25B (in Cyclin A/B1/B2 associated events during G2/M transition)

(9) GTSE1 binds CDKN1A
Reaction: CDKN1A + GTSE1 + ttc9 + HSP90 dimer -> GTSE1:CDKN1A:FKBPL:HSP90
Location: cytosol
Where:
  HSP90 dimer = any of HSP90, HSP90-beta dimer
  HSP90 = complex of 2 HSP90AA1 (hsp90aa1.2)
  HSP90-beta dimer = complex of 2 hsp90ab1
  GTSE1:CDKN1A:FKBPL:HSP90 = complex of CDKN1A, GTSE1, ttc9, HSP90 dimer
References, PMID: 20018861, 15664193, 9844631

(10) GTSE1 binds microtubule lattice in interphase cells
Reaction: GTSE1 + Microtubule -> GTSE1:microtubule
Location: cytosol
Where:
  GTSE1:microtubule = complex of GTSE1, Microtubule
References, PMID: 23236459

Genes (39): ccnb1.2, ccnb2, cdk1, cdkn1a, gtse1, hsp90aa1.2, hsp90ab1, mapre1, plk1, psma1, psma2, psma3, psma4, psma5, psma6, psma7, psmb1, psmb2, psmc1, psmc2, psmc3, psmc4, psmc5, psmc6, psmd1, psmd11, psmd12, psmd13, psmd14, psmd2, psmd3, psmd6, psmd7, psmd8, rps27a, tp53, ttc9, uba52, ubc